MapMan bin: Coenzyme metabolism > tetrahydrofolate metabolism > tetrahydrofolate (THF) interconversions > 5-formyl-THF cycloligase
Species: Glycine max
Database: MapMan bin assignment (PLAZA 5.0)
Identifier: 7.5.7.5
Parent bin: Coenzyme metabolism > tetrahydrofolate metabolism > tetrahydrofolate (THF) interconversions

Genes assigned to this bin (2):
- LOC100527426 (putative 5-formyltetrahydrofolate cycloligase)
- LOC100777775 (5-formyltetrahydrofolate cyclo-ligase, mitochondrial)
